Iron-sulfur cluster biosynthesis in Anaplasma phagocytophilum str. HZ

Class: Cofactor biosynthesis. Proteins placed by automatic annotation (unreviewed entries).

Member: cysteine desulfurase (EC 2.8.1.7). Genes: iscS (APH_0674, Q2GK45)
  (sulfur carrier)-H + L-cysteine = (sulfur carrier)-SH + L-alanine [RHEA:43892]
